Organism: Dufourea novaeangliae. Proteins placed by automatic annotation (unreviewed entries).

Member: diphthine--ammonia ligase (EC 6.3.1.14). Genes: WN55_07587 (A0A154P2F8)
  diphthine-[translation elongation factor 2] + NH4(+) + ATP = diphthamide-[translation elongation factor 2] + AMP + diphosphate + H(+) [RHEA:19753]
Member: 2-(3-amino-3-carboxypropyl)histidine synthase (EC 2.5.1.108). Genes: WN55_02904 (A0A154PII3)
  L-histidyl-[translation elongation factor 2] + S-adenosyl-L-methionine = 2-[(3S)-amino-3-carboxypropyl]-L-histidyl-[translation elongation factor 2] + S-methyl-5'-thioadenosine + H(+) [RHEA:36783]
Member: diphthine methyl ester synthase (EC 2.1.1.314). Genes: WN55_10386 (A0A154P3F9)
  2-[(3S)-amino-3-carboxypropyl]-L-histidyl-[translation elongation factor 2] + 4 S-adenosyl-L-methionine = diphthine methyl ester-[translation elongation factor 2] + 4 S-adenosyl-L-homocysteine + 3 H(+) [RHEA:42652]

Pathway: peptidyl-diphthamide biosynthesis (protein modification) in Dufourea novaeangliae.
